MapMan bin: Protein biosynthesis > ribosome biogenesis > large ribosomal subunit (LSU) > LSU processome > 60S ribosomal subunit cytoplasmic maturation > ribosome assembly GTPase (LSG1)
Species: Setaria viridis
Database: MapMan bin assignment (PLAZA 5.0)
Identifier: 17.1.2.2.3.1
Parent bin: Protein biosynthesis > ribosome biogenesis > large ribosomal subunit (LSU) > LSU processome > 60S ribosomal subunit cytoplasmic maturation

Genes assigned to this bin (1):
- LOC117847014 (GTPase LSG1-2)
